A KEGG organism pathway
Organism: Actinokineospora sp. UTMC 2448 (Prokaryotes > Bacteria > Actinomycetota > Actinokineospora)
Derived from the reference map by orthology, which does not show that the pathway is active here.

Reaction sequence 1 (genes listed for only part of it)
(1) Palmitoyl-CoA => trans-Hexadec-2-enoyl-CoA. Palmitoyl-CoA + FAD <=> trans-Hexadec-2-enoyl-CoA + FADH2 (R01279, EC 1.3.3.6, 1.3.8.7, 1.3.8.8). Catalysed by acyl-CoA oxidase: mmgC_8 (Actkin_04713); acyl-CoA dehydrogenase: bbsG_1 (Actkin_01251), mmgC_2 (Actkin_01804), bbsG_2 (Actkin_02347), mmgC_4 (Actkin_03243), acdA_5 (Actkin_04530), mmgC_10 (Actkin_05409); long-chain-acyl-CoA dehydrogenase: mmgC_7 (Actkin_04573).
(2) trans-Hexadec-2-enoyl-CoA <=> (S)-3-Hydroxyhexadecanoyl-CoA. (S)-3-Hydroxyhexadecanoyl-CoA <=> trans-Hexadec-2-enoyl-CoA + H2O (R04738, EC 4.2.1.17). Catalysed by enoyl-CoA hydratase: Actkin_05053, Actkin_06001; 3-hydroxyacyl-CoA dehydrogenase / enoyl-CoA hydratase / 3-hydroxybutyryl-CoA epimerase: fadJ_2 (Actkin_01813).
(3) (S)-3-Hydroxyhexadecanoyl-CoA <=> 3-Oxopalmitoyl-CoA. (S)-3-Hydroxyhexadecanoyl-CoA + NAD+ <=> 3-Oxopalmitoyl-CoA + NADH + H+ (R04737, EC 1.1.1.35). Catalysed by 3-hydroxyacyl-CoA dehydrogenase / enoyl-CoA hydratase / 3-hydroxybutyryl-CoA epimerase: fadJ_2.
(4) 3-Oxopalmitoyl-CoA <=> Tetradecanoyl-CoA + Acetyl-CoA. Tetradecanoyl-CoA + Acetyl-CoA <=> CoA + 3-Oxopalmitoyl-CoA (R03991, EC 2.3.1.16). Catalysed by acetyl-CoA acyltransferase: paaJ (Actkin_01717), fadA_3 (Actkin_02351).
(5) Tetradecanoyl-CoA => trans-Tetradec-2-enoyl-CoA. Tetradecanoyl-CoA + FAD <=> trans-Tetradec-2-enoyl-CoA + FADH2 (R03990, EC 1.3.3.6, 1.3.8.7, 1.3.8.8). Catalysed by acyl-CoA oxidase: mmgC_8; acyl-CoA dehydrogenase: bbsG_1, mmgC_2, bbsG_2, mmgC_4, acdA_5, mmgC_10; long-chain-acyl-CoA dehydrogenase: mmgC_7.
(6) trans-Tetradec-2-enoyl-CoA <=> (S)-3-Hydroxytetradecanoyl-CoA. (S)-3-Hydroxytetradecanoyl-CoA <=> trans-Tetradec-2-enoyl-CoA + H2O (R04740, EC 4.2.1.17). Catalysed by enoyl-CoA hydratase: Actkin_05053, Actkin_06001; 3-hydroxyacyl-CoA dehydrogenase / enoyl-CoA hydratase / 3-hydroxybutyryl-CoA epimerase: fadJ_2.
(7) (S)-3-Hydroxytetradecanoyl-CoA <=> 3-Oxotetradecanoyl-CoA. (S)-3-Hydroxytetradecanoyl-CoA + NAD+ <=> 3-Oxotetradecanoyl-CoA + NADH (R04739, EC 1.1.1.35). Catalysed by 3-hydroxyacyl-CoA dehydrogenase / enoyl-CoA hydratase / 3-hydroxybutyryl-CoA epimerase: fadJ_2.
(8) 3-Oxotetradecanoyl-CoA <=> Lauroyl-CoA + Acetyl-CoA. Lauroyl-CoA + Acetyl-CoA <=> CoA + 3-Oxotetradecanoyl-CoA (R03858, EC 2.3.1.16). Catalysed by acetyl-CoA acyltransferase: paaJ, fadA_3.
(9) Lauroyl-CoA => 2-trans-Dodecenoyl-CoA. Lauroyl-CoA + FAD <=> 2-trans-Dodecenoyl-CoA + FADH2 (R03857, EC 1.3.3.6, 1.3.8.7, 1.3.8.8). Catalysed by acyl-CoA oxidase: mmgC_8; acyl-CoA dehydrogenase: bbsG_1, mmgC_2, bbsG_2, mmgC_4, acdA_5, mmgC_10; long-chain-acyl-CoA dehydrogenase: mmgC_7.
(10) 2-trans-Dodecenoyl-CoA <=> (S)-3-Hydroxydodecanoyl-CoA. (S)-3-Hydroxydodecanoyl-CoA <=> 2-trans-Dodecenoyl-CoA + H2O (R04170, EC 4.2.1.17). Catalysed by enoyl-CoA hydratase: Actkin_05053, Actkin_06001; 3-hydroxyacyl-CoA dehydrogenase / enoyl-CoA hydratase / 3-hydroxybutyryl-CoA epimerase: fadJ_2.
(11) (S)-3-Hydroxydodecanoyl-CoA <=> 3-Oxododecanoyl-CoA. (S)-3-Hydroxydodecanoyl-CoA + NAD+ <=> 3-Oxododecanoyl-CoA + NADH + H+ (R04741, EC 1.1.1.35). Catalysed by 3-hydroxyacyl-CoA dehydrogenase / enoyl-CoA hydratase / 3-hydroxybutyryl-CoA epimerase: fadJ_2.
(12) 3-Oxododecanoyl-CoA <=> Decanoyl-CoA + Acetyl-CoA. Decanoyl-CoA + Acetyl-CoA <=> CoA + 3-Oxododecanoyl-CoA (R04742, EC 2.3.1.16). Catalysed by acetyl-CoA acyltransferase: paaJ, fadA_3.
(13) Decanoyl-CoA => trans-Dec-2-enoyl-CoA. Decanoyl-CoA + FAD <=> trans-Dec-2-enoyl-CoA + FADH2 (R04754, EC 1.3.3.6, 1.3.8.7, 1.3.8.8). Catalysed by acyl-CoA oxidase: mmgC_8; acyl-CoA dehydrogenase: bbsG_1, mmgC_2, bbsG_2, mmgC_4, acdA_5, mmgC_10; long-chain-acyl-CoA dehydrogenase: mmgC_7.
(14) trans-Dec-2-enoyl-CoA <=> (S)-Hydroxydecanoyl-CoA. (S)-Hydroxydecanoyl-CoA <=> trans-Dec-2-enoyl-CoA + H2O (R04744, EC 4.2.1.17). Catalysed by enoyl-CoA hydratase: Actkin_05053, Actkin_06001; 3-hydroxyacyl-CoA dehydrogenase / enoyl-CoA hydratase / 3-hydroxybutyryl-CoA epimerase: fadJ_2.
(15) (S)-Hydroxydecanoyl-CoA <=> 3-Oxodecanoyl-CoA. Reaction R04743. No gene is listed for this step.
(16) 3-Oxodecanoyl-CoA <=> Octanoyl-CoA + Acetyl-CoA. Octanoyl-CoA + Acetyl-CoA <=> CoA + 3-Oxodecanoyl-CoA (R03778, EC 2.3.1.16). Catalysed by acetyl-CoA acyltransferase: paaJ, fadA_3.
(17) Octanoyl-CoA => trans-Oct-2-enoyl-CoA. Octanoyl-CoA + FAD <=> trans-Oct-2-enoyl-CoA + FADH2 (R03777, EC 1.3.3.6, 1.3.8.7, 1.3.8.8). Catalysed by acyl-CoA oxidase: mmgC_8; acyl-CoA dehydrogenase: bbsG_1, mmgC_2, bbsG_2, mmgC_4, acdA_5, mmgC_10; long-chain-acyl-CoA dehydrogenase: mmgC_7.
(18) trans-Oct-2-enoyl-CoA <=> (S)-3-Hydroxyoctanoyl-CoA. (S)-3-Hydroxyoctanoyl-CoA <=> trans-Oct-2-enoyl-CoA + H2O (R04746, EC 4.2.1.17). Catalysed by enoyl-CoA hydratase: Actkin_05053, Actkin_06001; 3-hydroxyacyl-CoA dehydrogenase / enoyl-CoA hydratase / 3-hydroxybutyryl-CoA epimerase: fadJ_2.
(19) (S)-3-Hydroxyoctanoyl-CoA <=> 3-Oxooctanoyl-CoA. (S)-3-Hydroxyoctanoyl-CoA + NAD+ <=> 3-Oxooctanoyl-CoA + NADH + H+ (R04745, EC 1.1.1.35). Catalysed by 3-hydroxyacyl-CoA dehydrogenase / enoyl-CoA hydratase / 3-hydroxybutyryl-CoA epimerase: fadJ_2.
(20) 3-Oxooctanoyl-CoA <=> Hexanoyl-CoA + Acetyl-CoA. Hexanoyl-CoA + Acetyl-CoA <=> CoA + 3-Oxooctanoyl-CoA (R04747, EC 2.3.1.16). Catalysed by acetyl-CoA acyltransferase: paaJ, fadA_3.
(21) Hexanoyl-CoA => trans-Hex-2-enoyl-CoA. Hexanoyl-CoA + FAD <=> trans-Hex-2-enoyl-CoA + FADH2 (R04751, EC 1.3.3.6, 1.3.8.7, 1.3.8.8). Catalysed by acyl-CoA oxidase: mmgC_8; acyl-CoA dehydrogenase: bbsG_1, mmgC_2, bbsG_2, mmgC_4, acdA_5, mmgC_10; long-chain-acyl-CoA dehydrogenase: mmgC_7.
(22) trans-Hex-2-enoyl-CoA <=> (S)-Hydroxyhexanoyl-CoA. (S)-Hydroxyhexanoyl-CoA <=> trans-Hex-2-enoyl-CoA + H2O (R04749, EC 4.2.1.17). Catalysed by enoyl-CoA hydratase: Actkin_05053, Actkin_06001; 3-hydroxyacyl-CoA dehydrogenase / enoyl-CoA hydratase / 3-hydroxybutyryl-CoA epimerase: fadJ_2.
(23) (S)-Hydroxyhexanoyl-CoA <=> 3-Oxohexanoyl-CoA. (S)-Hydroxyhexanoyl-CoA + NAD+ <=> 3-Oxohexanoyl-CoA + NADH + H+ (R04748, EC 1.1.1.35). Catalysed by 3-hydroxyacyl-CoA dehydrogenase / enoyl-CoA hydratase / 3-hydroxybutyryl-CoA epimerase: fadJ_2.
(24) 3-Oxohexanoyl-CoA <=> Butanoyl-CoA + Acetyl-CoA. Acetyl-CoA + Butanoyl-CoA <=> CoA + 3-Oxohexanoyl-CoA (R01177, EC 2.3.1.16, 2.3.1.9). Catalysed by acetyl-CoA C-acetyltransferase: fadA_1 (Actkin_00704), fadA_2 (Actkin_01812), bktB (Actkin_04739), Actkin_05080, fadI (Actkin_06399), fadA_3; acetyl-CoA acyltransferase: paaJ, fadA_3.
(25) Butanoyl-CoA => Crotonoyl-CoA. Butanoyl-CoA + FAD <=> FADH2 + Crotonoyl-CoA (R01175, EC 1.3.3.6, 1.3.8.7). Catalysed by acyl-CoA oxidase: mmgC_8; acyl-CoA dehydrogenase: bbsG_1, mmgC_2, bbsG_2, mmgC_4, acdA_5, mmgC_10.
(26) Crotonoyl-CoA <=> (S)-3-Hydroxybutanoyl-CoA. (S)-3-Hydroxybutanoyl-CoA <=> Crotonoyl-CoA + H2O (R03026, EC 4.2.1.17). Catalysed by enoyl-CoA hydratase: Actkin_05053, Actkin_06001; 3-hydroxyacyl-CoA dehydrogenase / enoyl-CoA hydratase / 3-hydroxybutyryl-CoA epimerase: fadJ_2.
(27) (S)-3-Hydroxybutanoyl-CoA <=> Acetoacetyl-CoA. (S)-3-Hydroxybutanoyl-CoA + NAD+ <=> Acetoacetyl-CoA + NADH + H+ (R01975, EC 1.1.1.35). Catalysed by 3-hydroxyacyl-CoA dehydrogenase / enoyl-CoA hydratase / 3-hydroxybutyryl-CoA epimerase: fadJ_2.
(28) Acetoacetyl-CoA <=> Acetyl-CoA. 2 Acetyl-CoA <=> CoA + Acetoacetyl-CoA (R00238, EC 2.3.1.16, 2.3.1.9). Catalysed by acetyl-CoA C-acetyltransferase: fadA_1, fadA_2, bktB, Actkin_05080, fadI, fadA_3; acetyl-CoA acyltransferase: paaJ, fadA_3.

Further reactions
* Hexadecanoic acid <=> Palmitoyl-CoA. ATP + Hexadecanoic acid + CoA <=> AMP + Palmitoyl-CoA + Diphosphate (R01280, EC 6.2.1.3). Catalysed by long-chain-fatty-acid---CoA ligase: Actkin_00551, Actkin_01584, lcfB_1 (Actkin_02354), Actkin_03608, fadD_1 (Actkin_03623), lcfB_6 (Actkin_06077).
* (S)-3-Hydroxybutanoyl-CoA <=> (R)-3-Hydroxybutanoyl-CoA (R03276, EC 5.1.2.3). Catalysed by 3-hydroxyacyl-CoA dehydrogenase / enoyl-CoA hydratase / 3-hydroxybutyryl-CoA epimerase: fadJ_2.
* Primary alcohol <=> Aldehyde. Primary alcohol + NAD+ <=> Aldehyde + NADH + H+ (R00623, EC 1.1.1.1). Catalysed by S-(hydroxymethyl)glutathione dehydrogenase / alcohol dehydrogenase: Actkin_04529.
* Aldehyde <=> Fatty acid. Aldehyde + NAD+ + H2O <=> Fatty acid + NADH + H+ (R00631, EC 1.2.1.3). Catalysed by aldehyde dehydrogenase (NAD+): ald_1 (Actkin_01322), betB_1 (Actkin_03782), aldA_2 (Actkin_05688).
* Oxidized rubredoxin => Reduced rubredoxin. 2 Reduced rubredoxin + NAD+ + H+ <=> 2 Oxidized rubredoxin + NADH (R02000, EC 1.18.1.3). Catalysed by 3-phenylpropionate/trans-cinnamate dioxygenase ferredoxin reductase component: thcD (Actkin_04894).

This pathway is Fatty acid degradation - Actinokineospora sp. UTMC 2448.
KEGG pathway actu00071
Class: Metabolism > Lipid metabolism

Modules complete in this genome
* beta-Oxidation, acyl-CoA synthesis (M00086)
* beta-Oxidation (M00087)
